# Aminobenzoate degradation - Streptomyces cathayae
KEGG pathway scay00627
Organism: Streptomyces cathayae (Prokaryotes > Bacteria > Actinomycetota > Streptomyces)
Genes are placed on KEGG's reference pathway by orthology. The organism may not use every step.
Only part of this genome's gene assignments is listed here.
Class: Metabolism > Xenobiotics biodegradation and metabolism

Reactions
Crotonoyl-CoA => (S)-3-Hydroxybutanoyl-CoA. (S)-3-Hydroxybutanoyl-CoA <=> Crotonoyl-CoA + H2O (R03026, EC 4.2.1.17). Catalysed by enoyl-CoA hydratase: PYS65_11065.
Benzonitrile => Benzoate. Benzonitrile + 2 H2O <=> Benzoate + Ammonia (R05591, EC 3.5.5.1). Catalysed by nitrilase: PYS65_00560.
